UDP-N-acetyl-alpha-D-glucosamine biosynthesis in Clavibacter michiganensis subsp. michiganensis

Class: Nucleotide-sugar biosynthesis. Proteins placed by automatic annotation (unreviewed entries).

Sub-pathway: UDP-N-acetyl-alpha-D-glucosamine from N-acetyl-alpha-D-glucosamine 1-phosphate
Step 1 of 1: UDP-N-acetylglucosamine diphosphorylase (EC 2.7.7.23); glucosamine-1-phosphate N-acetyltransferase (EC 2.3.1.157). Genes: glmU_1 (CMMCAS07_01345, A0A251XK48)
  N-acetyl-alpha-D-glucosamine 1-phosphate + UTP + H(+) = UDP-N-acetyl-alpha-D-glucosamine + diphosphate [RHEA:13509]
  alpha-D-glucosamine 1-phosphate + acetyl-CoA = N-acetyl-alpha-D-glucosamine 1-phosphate + CoA + H(+) [RHEA:13725]
